One subsystem of EMBL GEMs Dyadobacter crusticola DSM 16708, a genome-scale metabolic model of Dyadobacter crusticola DSM 16708: 13 reactions and 11 genes.
The model file names no subsystems; reactions are grouped by the subsystem or pathway that their identifiers have in BiGG, VMH, KEGG or MetaCyc, so a group may be only a fragment of its pathway.

1. Phosphoribosylpyrophosphate synthetase, EC 2.7.6.1
   ATP + Alpha-D-Ribose 5-phosphate <-> AMP + H+ + 5-Phospho-alpha-D-ribose 1-diphosphate  (cytosol)
   Genes: WP_031527091.1

2. ATP phosphoribosyltransferase, EC 2.4.2.17
   ATP + 5-Phospho-alpha-D-ribose 1-diphosphate -> Diphosphate + 1-(5-Phosphoribosyl)-ATP  (cytosol)
   Genes: WP_031527974.1

3. Phosphoribosyl-ATP pyrophosphatase, EC 3.6.1.31
   H2O + 1-(5-Phosphoribosyl)-ATP -> H+ + Diphosphate + 1-(5-Phosphoribosyl)-AMP  (cytosol)
   Genes: WP_031527973.1 or WP_031530830.1

4. Phosphoribosyl-AMP cyclohydrolase, EC 3.5.4.19
   H2O + 1-(5-Phosphoribosyl)-AMP -> 1-(5-Phosphoribosyl)-5-[(5-phosphoribosylamino)methylideneamino]imidazole-4-carboxamide  (cytosol)
   Genes: WP_031527973.1 or WP_031530830.1

5. 1-(5-phosphoribosyl)-5-[(5-phosphoribosylamino)methylideneamino)imidazole-4-carboxamide isomerase, EC 5.3.1.16
   1-(5-Phosphoribosyl)-5-[(5-phosphoribosylamino)methylideneamino]imidazole-4-carboxamide <-> 5-[(5-phospho-1-deoxyribulos-1-ylamino)methylideneamino]-1-(5-phosphoribosyl)imidazole-4-carboxamide  (cytosol)
   Genes: WP_031530832.1

6. Imidazole-glycerol-3-phosphate synthase, EC 4.1.3.-
   L-Glutamine + 5-[(5-phospho-1-deoxyribulos-1-ylamino)methylideneamino]-1-(5-phosphoribosyl)imidazole-4-carboxamide -> 5-Amino-1-(5-Phospho-D-ribosyl)imidazole-4-carboxamide + D-erythro-1-(Imidazol-4-yl)glycerol 3-phosphate + L-Glutamate + H+  (cytosol)
   Genes: WP_031530831.1

7. Imidazoleglycerol-phosphate dehydratase, EC 4.2.1.19
   D-erythro-1-(Imidazol-4-yl)glycerol 3-phosphate -> H2O + 3-(Imidazol-4-yl)-2-oxopropyl phosphate  (cytosol)
   Genes: WP_031530421.1

8. Histidinol-phosphate transaminase, EC 2.6.1.9
   L-Glutamate + 3-(Imidazol-4-yl)-2-oxopropyl phosphate -> 2-Oxoglutarate + L-Histidinol phosphate  (cytosol)
   Genes: WP_031527970.1

9. Histidinol-phosphatase, EC 3.1.3.15
   H2O + L-Histidinol phosphate -> L-Histidinol + Phosphate  (cytosol)
   Genes: WP_031525736.1 or WP_031530421.1

10. Histidinol dehydrogenase, EC 1.1.1.23
   H2O + L-Histidinol + 2 NAD+ -> 3 H+ + L-Histidine + 2 NADH  (cytosol)
   Genes: WP_031527973.1

11. Histidase r, EC 4.3.1.3
   L-Histidine -> Ammonium + Urocanate  (cytosol)
   Genes: WP_031530101.1

12. Urocanase, EC 4.2.1.49
   H2O + Urocanate -> 4-Imidazolone-5-propanoate  (cytosol)

13. Imidazolonepropionase, EC 3.5.2.7
   H2O + 4-Imidazolone-5-propanoate -> H+ + N-Formimidoyl-L-glutamate  (cytosol)
   Genes: WP_031530378.1

Subsystem: Histidine metabolism